Pathway: Lipopolysaccharide biosynthesis - Methylophaga frappieri
KEGG pathway mec00540
Organism: Methylophaga frappieri (Prokaryotes > Bacteria > other Gammaproteobacteria > Methylophaga)
Genes are placed on KEGG's reference pathway by orthology. The organism may not use every step.
Only part of this genome's gene assignments is listed here.
Class: Metabolism > Glycan biosynthesis and metabolism

## KDO2-lipid A biosynthesis, Raetz pathway, LpxL-LpxM type (module M00060, partly present)
1) UDP-N-acetyl-alpha-D-glucosamine => UDP-3-O-(3-hydroxytetradecanoyl)-N-acetylglucosamine. (3R)-3-Hydroxytetradecanoyl-[acyl-carrier protein] + UDP-N-acetyl-alpha-D-glucosamine <=> Acyl-carrier protein + UDP-3-O-(3-hydroxytetradecanoyl)-N-acetylglucosamine (R04567, EC 2.3.1.129). Catalysed by UDP-N-acetylglucosamine acyltransferase: Q7C_711.
2) UDP-3-O-(3-hydroxytetradecanoyl)-N-acetylglucosamine => UDP-3-O-(3-hydroxytetradecanoyl)-D-glucosamine. UDP-3-O-(3-hydroxytetradecanoyl)-N-acetylglucosamine + H2O <=> UDP-3-O-(3-hydroxytetradecanoyl)-D-glucosamine + Acetate (R04587, EC 3.5.1.108). Catalysed by UDP-3-O-[3-hydroxymyristoyl] N-acetylglucosamine deacetylase: Q7C_862.
3) UDP-3-O-(3-hydroxytetradecanoyl)-D-glucosamine => UDP-2,3-bis(3-hydroxytetradecanoyl)glucosamine. UDP-3-O-(3-hydroxytetradecanoyl)-D-glucosamine + (3R)-3-Hydroxytetradecanoyl-[acyl-carrier protein] <=> UDP-2,3-bis(3-hydroxytetradecanoyl)glucosamine + Acyl-carrier protein (R04550, EC 2.3.1.191). Catalysed by UDP-3-O-[3-hydroxymyristoyl] glucosamine N-acyltransferase: Q7C_713.
4) UDP-2,3-bis(3-hydroxytetradecanoyl)glucosamine => Lipid X. UDP-2,3-bis(3-hydroxytetradecanoyl)glucosamine + H2O <=> UMP + Lipid X (R04549, EC 3.6.1.54). Catalysed by UDP-2,3-diacylglucosamine hydrolase: Q7C_779.
5) UDP-2,3-bis(3-hydroxytetradecanoyl)glucosamine + Lipid X => Lipid A disaccharide. UDP-2,3-bis(3-hydroxytetradecanoyl)glucosamine + Lipid X <=> UDP + Lipid A disaccharide (R04606, EC 2.4.1.182). Catalysed by lipid-A-disaccharide synthase: Q7C_2445.
6) Lipid A disaccharide => 2,3,2'3'-Tetrakis(3-hydroxytetradecanoyl)-D-glucosaminyl-1,6-beta-D-glucosamine 1,4'-bisphosphate. ATP + Lipid A disaccharide <=> ADP + 2,3,2'3'-Tetrakis(3-hydroxytetradecanoyl)-D-glucosaminyl-1,6-beta-D-glucosamine 1,4'-bisphosphate (R04657, EC 2.7.1.130). Catalysed by tetraacyldisaccharide 4'-kinase: Q7C_1291.
7) 2,3,2'3'-Tetrakis(3-hydroxytetradecanoyl)-D-glucosaminyl-1,6-beta-D-glucosamine 1,4'-bisphosphate => 3-Deoxy-D-manno-octulosonyl-lipid IV(A). 2,3,2'3'-Tetrakis(3-hydroxytetradecanoyl)-D-glucosaminyl-1,6-beta-D-glucosamine 1,4'-bisphosphate + CMP-3-deoxy-D-manno-octulosonate <=> 3-Deoxy-D-manno-octulosonyl-lipid IV(A) + CMP (R04658, EC 2.4.99.12). Catalysed by 3-deoxy-D-manno-octulosonic-acid transferase: Q7C_1611.
8) 3-Deoxy-D-manno-octulosonyl-lipid IV(A) => KDO2-lipid IVA. 3-Deoxy-D-manno-octulosonyl-lipid IV(A) + CMP-3-deoxy-D-manno-octulosonate <=> KDO2-lipid IVA + CMP (R05074, EC 2.4.99.13). Catalysed by 3-deoxy-D-manno-octulosonic-acid transferase: Q7C_1611.
9) KDO2-lipid IVA => Lauroyl-KDO2-lipid IV(A). Dodecanoyl-[acyl-carrier protein] + KDO2-lipid IVA <=> Lauroyl-KDO2-lipid IV(A) + Acyl-carrier protein (R05146, EC 2.3.1.241). Catalysed by Kdo2-lipid IVA lauroyltransferase/acyltransferase: Q7C_1610.
10) Lauroyl-KDO2-lipid IV(A) => KDO2-lipid A. Reaction R05075.

## Further reactions
- Lipid IVB => Deacyl-lipid IVB. Lipid IVB + H2O <=> Deacyl-lipid IVB + (R)-3-Hydroxymyristic acid (R12198, EC 3.1.1.-). Catalysed by lipid A 3-O-deacylase: Q7C_1609.
- 2,3,2'3'-Tetrakis(3-hydroxytetradecanoyl)-D-glucosaminyl-1,6-beta-D-glucosamine 1,4'-bisphosphate => Deacyl-lipid IVA. 2,3,2'3'-Tetrakis(3-hydroxytetradecanoyl)-D-glucosaminyl-1,6-beta-D-glucosamine 1,4'-bisphosphate + H2O <=> Deacyl-lipid IVA + (R)-3-Hydroxymyristic acid (R12199, EC 3.1.1.-). Catalysed by lipid A 3-O-deacylase: Q7C_1609.
- Octadecanoyl-[acyl-carrier protein] + H. pylori KDO2-lipid IVA <=> Stearoyl-KDO2-lipid IVA + Acyl-carrier protein (R12193, EC 2.3.1.-). Catalysed by Kdo2-lipid IVA lauroyltransferase/acyltransferase: Q7C_1610.
- 3-Deoxy-D-manno-octulosonyl-lipid IV(A) + CMP-3-deoxy-D-manno-octulosonate <=> Di[3-deoxy-D-manno-octulosonyl]-lipid IV(A) + CMP (R06285, EC 2.4.99.13). Catalysed by 3-deoxy-D-manno-octulosonic-acid transferase: Q7C_1611.

## Other genes on the map
- Q7C_2237: Lipopolysaccharide heptosyltransferase I [K02841; EC 2.4.99.23]
- Q7C_2255: ADP-heptose--lipooligosaccharide heptosyltransferase II [K02843; EC 2.4.99.24]
- Q7C_2248: UDP-glucose:(heptosyl)LPS alpha-1,3-glucosyltransferase [K02844; EC 2.4.1.-]
- Q7C_2249: Lipopolysaccharide core biosynthesis protein WaaP, heptosyl-I-kinase [K02848; EC 2.7.1.235]
